One subsystem of Path2Models BMID000000141336, a genome-scale metabolic model of Ricinus communis: 22 reactions and 119 genes.
The model assigns no subsystems; reactions are grouped by the KEGG pathway of their KEGG reaction, so a group may be only a fragment of its pathway. Arrows are two-way because the pipeline did not curate directions.

1. D-fructose-1,6-bisphosphate D-glyceraldehyde-3-phosphate-lyase (glycerone-phosphate-forming), EC 4.1.2.13
   D-fructofuranose 1,6-bisphosphate(4-) <-> D-glyceraldehyde 3-phosphate + glycerone phosphate  (intracellular)
   Genes: LOC8286656 [RCOM_0291680] or LOC8288389 [RCOM_0383870] or LOC8275109 [RCOM_0577600] or LOC8276104 [RCOM_1180710] or LOC8284370 [RCOM_1450320] or LOC8262265 [RCOM_1538490]

2. ATP:glycerone phosphotransferase, EC 2.7.1.29
   H(+) + ADP + glycerone phosphate <-> ATP + glycerone  (intracellular)
   Genes: LOC8287868 [RCOM_0135430]

3. ATP:D-fructose-6-phosphate 1-phosphotransferase, EC 2.7.1.11
   H(+) + D-fructofuranose 1,6-bisphosphate(4-) + ADP <-> ATP + beta-D-fructofuranose 6-phosphate(2-)  (intracellular)
   Genes: LOC8267060 [RCOM_0070960] or LOC8275648 [RCOM_0799050] or LOC8264763 [RCOM_0880730] or LOC8265118 [RCOM_1048820] or LOC8273761 [RCOM_1487750] or LOC8289657 [RCOM_1501790] or LOC8273463 [RCOM_0086620] or LOC8279069 [RCOM_0449370] or LOC8262317 [RCOM_0454000] or RCOM_0887060

4. D-Fructose-1,6-bisphosphate 1-phosphohydrolase, EC 3.1.3.11
   H2O + D-fructofuranose 1,6-bisphosphate(4-) <-> beta-D-fructofuranose 6-phosphate(2-) + phosphate  (intracellular)
   Genes: LOC8273463 [RCOM_0086620] or LOC8279069 [RCOM_0449370] or LOC8262317 [RCOM_0454000] or RCOM_0887060 or LOC8267060 [RCOM_0070960] or LOC8275648 [RCOM_0799050] or LOC8264763 [RCOM_0880730] or LOC8265118 [RCOM_1048820] or LOC8273761 [RCOM_1487750] or LOC8289657 [RCOM_1501790]

5. Acetate:CoA ligase (AMP-forming), EC 6.2.1.1
   diphosphate(3-) + AMP + acetyl-CoA(4-) <-> CoA + acetate + ATP  (intracellular)
   Genes: LOC8273050 [RCOM_1443610]

6. 3-Phosphoserine:2-oxoglutarate aminotransferase, EC 2.6.1.52
   2-oxoglutarate + O-phospho-L-serine <-> 3-phospho-hydroxypyruvate + L-glutamate  (intracellular)
   Genes: LOC8268758 [RCOM_0873680]

7. 3-Phospho-D-glycerate:NAD+ 2-oxidoreductase, EC 1.1.1.95
   H(+) + NADH(2-) + 3-phospho-hydroxypyruvate <-> 3-phospho-D-glycerate + NAD(+)  (intracellular)
   Genes: LOC8288126 [RCOM_0811570] or LOC8264748 [RCOM_1556820] or LOC8288553 [RCOM_1589250]

8. 2-Phospho-D-glycerate 2,3-phosphomutase, EC 5.4.2.1, 5.4.2.4
   3-phospho-D-glycerate <-> 2-phospho-D-glycerate  (intracellular)
   Genes: LOC8267232 [RCOM_0601930] or LOC8263037 [RCOM_1034140] or LOC8276113 [RCOM_1180680] or LOC8283033 [RCOM_1323170]

9. 2-phospho-D-glycerate hydro-lyase (phosphoenolpyruvate-forming), EC 4.2.1.11
   H2O + phosphoenolpyruvate <-> 2-phospho-D-glycerate  (intracellular)
   Genes: LOC8288376 [RCOM_0382120] or LOC8279785 [RCOM_0731100] or LOC8266032 [RCOM_1499100] or LOC8264565 [RCOM_1618820]

10. (S)-malate:NAD+ oxidoreductase, EC 1.1.1.299, 1.1.1.37, 1.1.1.38
   H(+) + NADH(2-) + oxaloacetate <-> NAD(+) + (S)-malate  (intracellular)
   Genes: LOC8275944 [RCOM_0339260] or RCOM_0400230 or LOC8280438 [RCOM_0400340] or LOC8259206 [RCOM_1014110] or LOC8258689 [RCOM_1381350] or LOC8263423 [RCOM_1471880] or LOC8287513 [RCOM_1520380] or LOC8265829 [RCOM_1609380]

11. D-Glycerate:NAD+ 2-oxidoreductase, EC 1.1.1.26, 1.1.1.29, 1.1.1.79, 1.1.1.81
   H(+) + NADH(2-) + 3-hydroxypyruvate <-> D-glycerate + NAD(+)  (intracellular)
   Genes: LOC8273576 [RCOM_1112510] or LOC8274481 [RCOM_1493920] or RCOM_1493930 or LOC8274482 [RCOM_1493940]

12. Formate:NAD+ oxidoreductase, EC 1.2.1.2
   formate + NAD(+) <-> NADH(2-) + CO(2)  (intracellular)
   Genes: RCOM_0850640

13. phosphate:oxaloacetate carboxy-lyase (adding phosphate;phosphoenolpyruvate-forming), EC 4.1.1.31
   H(+) + oxaloacetate + phosphate <-> CO(2) + H2O + phosphoenolpyruvate  (intracellular)
   Genes: RCOM_0537070 or LOC8287235 [RCOM_0551460] or LOC8269491 [RCOM_0704240] or LOC8285021 [RCOM_1177170] or LOC8288715 [RCOM_0187880] or LOC8288718 [RCOM_0188120] or LOC8288066 [RCOM_1584090]

14. pyruvate:ferredoxin 2-oxidoreductase (CoA-acetylating), EC 1.2.7.-, 1.2.7.1
   H(+) + CO(2) + reduced ferredoxin + acetyl-CoA(4-) <-> CoA + oxidized ferredoxin + pyruvate  (intracellular)
   Genes: LOC8264092 [RCOM_0632150] or LOC8284695 [RCOM_0654800] or LOC8262738 [RCOM_0686690] or LOC8270364 [RCOM_0699730] or LOC8258791 [RCOM_0999900] or LOC8261311 [RCOM_1002450] or LOC8279006 [RCOM_1292180] or LOC8265173 [RCOM_1339660] or LOC8275015 [RCOM_1437610]

15. ATP:pyruvate,water phosphotransferase, EC 2.7.9.2
   H2O + pyruvate + ATP <-> 2 H(+) + AMP + phosphoenolpyruvate + phosphate  (intracellular)
   Genes: LOC8260411 [RCOM_0248610] or LOC8282154 [RCOM_0342830] or LOC8274900 [RCOM_0840740] or RCOM_0865230 or LOC8280200 [RCOM_0910580] or LOC8276535 [RCOM_1122030] or LOC8268911 [RCOM_1382780] or LOC8268912 [RCOM_1382790] or LOC8260756 [RCOM_1454580] or LOC8274371 [RCOM_1579790] or LOC8277060 [RCOM_1581420]

16. methanol:NAD+ oxidoreductase, EC 1.1.1.244
   H(+) + NADH(2-) + formaldehyde <-> methanol + NAD(+)  (intracellular)
   Genes: LOC8283103 [RCOM_0011200] or LOC8277851 [RCOM_0138860] or LOC8278026 [RCOM_0172310] or LOC8275889 [RCOM_0223760] or LOC8270262 [RCOM_0231780] or LOC8281393 [RCOM_0296590] or LOC8268089 [RCOM_0361190] or LOC8278124 [RCOM_0414390] or LOC8267084 [RCOM_0504470] or LOC8279126 [RCOM_0533480] or RCOM_0557000 or LOC8283399 [RCOM_0578390] or LOC8262367 [RCOM_0679200] or LOC8259519 [RCOM_0688840] or LOC8273525 [RCOM_0767780] or LOC8283272 [RCOM_0774200] or LOC8283295 [RCOM_0774930] or LOC8268764 [RCOM_0873840] or LOC8284199 [RCOM_0904610] or LOC8267383 [RCOM_0905920] or LOC8283187 [RCOM_0961200] or LOC8258841 [RCOM_1001000] or LOC8262608 [RCOM_1002870] or LOC8259183 [RCOM_1012870] or LOC8285000 [RCOM_1176840] or LOC8258720 [RCOM_1182920] or LOC8289058 [RCOM_1278030] or LOC8286481 [RCOM_1320850] or LOC8284550 [RCOM_1357540] or LOC8264275 [RCOM_1361970] or LOC8258320 [RCOM_1497830] or LOC8275454 [RCOM_1502930] or LOC8258115 [RCOM_1512240] or LOC8277731 [RCOM_1552200] or LOC8275780 [RCOM_1595740] or LOC8267824 [RCOM_1599320] or RCOM_1601030 or LOC8271438 [RCOM_1676920] or LOC8265433 [RCOM_1685050]

17. Methanol:oxygen oxidereductase, EC 1.1.3.13
   hydrogen peroxide + formaldehyde <-> methanol + dioxygen  (intracellular)
   Genes: LOC8283103 [RCOM_0011200] or LOC8277851 [RCOM_0138860] or LOC8278026 [RCOM_0172310] or LOC8275889 [RCOM_0223760] or LOC8270262 [RCOM_0231780] or LOC8281393 [RCOM_0296590] or LOC8268089 [RCOM_0361190] or LOC8278124 [RCOM_0414390] or LOC8267084 [RCOM_0504470] or LOC8279126 [RCOM_0533480] or RCOM_0557000 or LOC8283399 [RCOM_0578390] or LOC8262367 [RCOM_0679200] or LOC8259519 [RCOM_0688840] or LOC8273525 [RCOM_0767780] or LOC8283272 [RCOM_0774200] or LOC8283295 [RCOM_0774930] or LOC8268764 [RCOM_0873840] or LOC8284199 [RCOM_0904610] or LOC8267383 [RCOM_0905920] or LOC8283187 [RCOM_0961200] or LOC8258841 [RCOM_1001000] or LOC8262608 [RCOM_1002870] or LOC8259183 [RCOM_1012870] or LOC8285000 [RCOM_1176840] or LOC8258720 [RCOM_1182920] or LOC8289058 [RCOM_1278030] or LOC8286481 [RCOM_1320850] or LOC8284550 [RCOM_1357540] or LOC8264275 [RCOM_1361970] or LOC8258320 [RCOM_1497830] or LOC8275454 [RCOM_1502930] or LOC8258115 [RCOM_1512240] or LOC8277731 [RCOM_1552200] or LOC8275780 [RCOM_1595740] or LOC8267824 [RCOM_1599320] or RCOM_1601030 or LOC8271438 [RCOM_1676920] or LOC8265433 [RCOM_1685050]

18. methanol:ferricytochrome-c oxidoreductase, EC 1.1.2.7
   2 H(+) + 2 ferrocytochrome c + formaldehyde <-> methanol + 2 ferricytochrome c  (intracellular)
   Genes: LOC8283103 [RCOM_0011200] or LOC8277851 [RCOM_0138860] or LOC8278026 [RCOM_0172310] or LOC8275889 [RCOM_0223760] or LOC8270262 [RCOM_0231780] or LOC8281393 [RCOM_0296590] or LOC8268089 [RCOM_0361190] or LOC8278124 [RCOM_0414390] or LOC8267084 [RCOM_0504470] or LOC8279126 [RCOM_0533480] or RCOM_0557000 or LOC8283399 [RCOM_0578390] or LOC8262367 [RCOM_0679200] or LOC8259519 [RCOM_0688840] or LOC8273525 [RCOM_0767780] or LOC8283272 [RCOM_0774200] or LOC8283295 [RCOM_0774930] or LOC8268764 [RCOM_0873840] or LOC8284199 [RCOM_0904610] or LOC8267383 [RCOM_0905920] or LOC8283187 [RCOM_0961200] or LOC8258841 [RCOM_1001000] or LOC8262608 [RCOM_1002870] or LOC8259183 [RCOM_1012870] or LOC8285000 [RCOM_1176840] or LOC8258720 [RCOM_1182920] or LOC8289058 [RCOM_1278030] or LOC8286481 [RCOM_1320850] or LOC8284550 [RCOM_1357540] or LOC8264275 [RCOM_1361970] or LOC8258320 [RCOM_1497830] or LOC8275454 [RCOM_1502930] or LOC8258115 [RCOM_1512240] or LOC8277731 [RCOM_1552200] or LOC8275780 [RCOM_1595740] or LOC8267824 [RCOM_1599320] or RCOM_1601030 or LOC8271438 [RCOM_1676920] or LOC8265433 [RCOM_1685050]

19. O-phospho-L-serine phosphohydrolase, EC 3.1.3.2, 3.1.3.26, 3.1.3.3, 3.1.3.8
   H2O + O-phospho-L-serine <-> L-serine + phosphate  (intracellular)
   Genes: LOC8284432 [RCOM_1469840]

20. L-Serine:glyoxylate aminotransferase, EC 2.6.1.45
   L-serine + glyoxylate <-> glycine + 3-hydroxypyruvate  (intracellular)
   Genes: LOC8286122 [RCOM_0063050] or LOC8270249 [RCOM_0230740] or LOC8260084 [RCOM_0406560] or LOC8280329 [RCOM_0482360] or LOC8286891 [RCOM_0523510] or LOC8262997 [RCOM_1033180] or LOC8284566 [RCOM_1657030]

21. 5,10-Methylenetetrahydrofolate:glycine hydroxymethyltransferase, EC 2.1.2.1
   (6R)-5,10-methylenetetrahydrofolate + H2O + glycine <-> L-serine + (6S)-5,6,7,8-tetrahydrofolate  (intracellular)
   Genes: LOC8270249 [RCOM_0230740] or LOC8260084 [RCOM_0406560] or LOC8280329 [RCOM_0482360] or LOC8286891 [RCOM_0523510] or LOC8262997 [RCOM_1033180] or LOC8284566 [RCOM_1657030] or LOC8284173 [RCOM_0903840]

22. Hydrogen:Coenzyme F420 oxidoreductase, EC 1.12.98.1
   H(+) + reduced coenzyme F420 <-> H(+) + coenzyme gamma-F420-2(4-) + H2  (intracellular)
   Genes: LOC8265683 [RCOM_1023920]

Genes: LOC8286656, LOC8288389, LOC8275109, LOC8276104, LOC8284370, LOC8262265, LOC8288376, LOC8279785, LOC8266032, LOC8264565, LOC8267232, LOC8263037, LOC8276113, LOC8283033, LOC8267060, LOC8275648, LOC8264763, LOC8265118, LOC8273761, LOC8289657, LOC8273463, LOC8279069, LOC8262317, RCOM_0887060, LOC8273050, LOC8275944, RCOM_0400230, LOC8280438, LOC8259206, LOC8258689, LOC8263423, LOC8287513, LOC8265829, LOC8286122, LOC8270249, LOC8260084, LOC8280329, LOC8286891, LOC8262997, LOC8284566, LOC8288126, LOC8264748, LOC8288553, LOC8273576, LOC8274481, RCOM_1493930, LOC8274482, LOC8268758, LOC8284432, LOC8284173, LOC8287868, RCOM_0537070, LOC8287235, LOC8269491, LOC8285021, LOC8288715, LOC8288718, LOC8288066, RCOM_0850640, LOC8283103, LOC8277851, LOC8278026, LOC8275889, LOC8270262, LOC8281393, LOC8268089, LOC8278124, LOC8267084, LOC8279126, RCOM_0557000, LOC8283399, LOC8262367, LOC8259519, LOC8273525, LOC8283272, LOC8283295, LOC8268764, LOC8284199, LOC8267383, LOC8283187, LOC8258841, LOC8262608, LOC8259183, LOC8285000, LOC8258720, LOC8289058, LOC8286481, LOC8284550, LOC8264275, LOC8258320, LOC8275454, LOC8258115, LOC8277731, LOC8275780, LOC8267824, RCOM_1601030, LOC8271438, LOC8265433, LOC8264092, LOC8284695, LOC8262738, LOC8270364, LOC8258791, LOC8261311, LOC8279006, LOC8265173, LOC8275015, LOC8260411, LOC8282154, LOC8274900, RCOM_0865230, LOC8280200, LOC8276535, LOC8268911, LOC8268912, LOC8260756, LOC8274371, LOC8277060, LOC8265683

Subsystem: Methane metabolism